Pathway: Valine, leucine and isoleucine biosynthesis - Thermotoga neapolitana
KEGG pathway tna00290
Organism: Thermotoga neapolitana (Prokaryotes > Bacteria > Thermotogota > Thermotoga)
Projected from a reference pathway through KEGG orthologs, so not all of it need apply to this organism.
Class: Metabolism > Amino acid metabolism

Valine/isoleucine biosynthesis, pyruvate => valine / 2-oxobutanoate => isoleucine (module M00019, complete in this genome)
Step 1: Pyruvate => (S)-2-Acetolactate. (S)-2-Acetolactate + CO2 <=> 2 Pyruvate (R00226, EC 2.2.1.6). Catalysed by acetolactate synthase I/II/III large subunit: CTN_0120; acetolactate synthase I/III small subunit: CTN_0119.
Step 2: (S)-2-Acetolactate <=> 3-Hydroxy-3-methyl-2-oxobutanoic acid (R05071, EC 1.1.1.86). Catalysed by ketol-acid reductoisomerase: CTN_0118.
Step 3: 3-Hydroxy-3-methyl-2-oxobutanoic acid <=> (R)-2,3-Dihydroxy-3-methylbutanoate. (R)-2,3-Dihydroxy-3-methylbutanoate + NADP+ <=> 3-Hydroxy-3-methyl-2-oxobutanoic acid + NADPH + H+ (R04440, EC 1.1.1.86). Catalysed by ketol-acid reductoisomerase: CTN_0118.
Alternative to steps 2-3: (S)-2-Acetolactate => (R)-2,3-Dihydroxy-3-methylbutanoate. (R)-2,3-Dihydroxy-3-methylbutanoate + NADP+ <=> (S)-2-Acetolactate + NADPH + H+ (R04439, EC 1.1.1.86). Catalysed by ketol-acid reductoisomerase: CTN_0118.
Step 4: (R)-2,3-Dihydroxy-3-methylbutanoate => 3-Methyl-2-oxobutanoic acid. (R)-2,3-Dihydroxy-3-methylbutanoate <=> 3-Methyl-2-oxobutanoic acid + H2O (R04441, EC 4.2.1.9). Catalysed by dihydroxy-acid dehydratase: CTN_0117.
Step 5: 3-Methyl-2-oxobutanoic acid => L-Valine. L-Valine + 2-Oxoglutarate <=> 3-Methyl-2-oxobutanoic acid + L-Glutamate (R01214, EC 2.6.1.42). Catalysed by branched-chain amino acid aminotransferase: CTN_1745.
Step 6: New starting compound: 2-Oxobutanoate => (S)-2-Aceto-2-hydroxybutanoate. Pyruvate + 2-Oxobutanoate <=> (S)-2-Aceto-2-hydroxybutanoate + CO2 (R08648, EC 2.2.1.6). Catalysed by acetolactate synthase I/II/III large subunit: CTN_0120; acetolactate synthase I/III small subunit: CTN_0119.
Step 7: (S)-2-Aceto-2-hydroxybutanoate <=> (R)-3-Hydroxy-3-methyl-2-oxopentanoate (R05069, EC 1.1.1.86). Catalysed by ketol-acid reductoisomerase: CTN_0118.
Step 8: (R)-3-Hydroxy-3-methyl-2-oxopentanoate <=> (R)-2,3-Dihydroxy-3-methylpentanoate. (R)-2,3-Dihydroxy-3-methylpentanoate + NADP+ <=> (R)-3-Hydroxy-3-methyl-2-oxopentanoate + NADPH + H+ (R05068, EC 1.1.1.86). Catalysed by ketol-acid reductoisomerase: CTN_0118.
Step 9: (R)-2,3-Dihydroxy-3-methylpentanoate => (S)-3-Methyl-2-oxopentanoic acid. (R)-2,3-Dihydroxy-3-methylpentanoate <=> (S)-3-Methyl-2-oxopentanoic acid + H2O (R05070, EC 4.2.1.9). Catalysed by dihydroxy-acid dehydratase: CTN_0117.
Step 10: (S)-3-Methyl-2-oxopentanoic acid => L-Isoleucine. L-Isoleucine + 2-Oxoglutarate <=> (S)-3-Methyl-2-oxopentanoic acid + L-Glutamate (R02199, EC 2.6.1.42). Catalysed by branched-chain amino acid aminotransferase: CTN_1745.

Leucine biosynthesis, 2-oxoisovalerate => 2-oxoisocaproate (module M00432, complete in this genome)
Step 1: 3-Methyl-2-oxobutanoic acid + Acetyl-CoA => alpha-Isopropylmalate. alpha-Isopropylmalate + CoA <=> Acetyl-CoA + 3-Methyl-2-oxobutanoic acid + H2O (R01213, EC 2.3.3.13). Catalysed by 2-isopropylmalate synthase: CTN_0115, CTN_0116.
Step 2: alpha-Isopropylmalate <=> (2R,3S)-3-Isopropylmalate. alpha-Isopropylmalate <=> 2-Isopropylmaleate + H2O (R03968, EC 4.2.1.33). Catalysed by 3-isopropylmalate/(R)-2-methylmalate dehydratase large subunit: CTN_0114, CTN_0393; 3-isopropylmalate/(R)-2-methylmalate dehydratase small subunit: CTN_0113, CTN_0391. Then: (2R,3S)-3-Isopropylmalate <=> 2-Isopropylmaleate + H2O (R04001, EC 4.2.1.33). Catalysed by 3-isopropylmalate/(R)-2-methylmalate dehydratase large subunit: CTN_0114, CTN_0393; 3-isopropylmalate/(R)-2-methylmalate dehydratase small subunit: CTN_0113, CTN_0391.
Step 3: (2R,3S)-3-Isopropylmalate => 4-Methyl-2-oxopentanoate. (2R,3S)-3-Isopropylmalate + NAD+ <=> (2S)-2-Isopropyl-3-oxosuccinate + NADH + H+ (R04426, EC 1.1.1.85). Catalysed by 3-isopropylmalate dehydrogenase: CTN_0112. Then: 4-Methyl-2-oxopentanoate + CO2 <=> (2S)-2-Isopropyl-3-oxosuccinate (R01652). Non-enzymatic.

Isoleucine biosynthesis, pyruvate => 2-oxobutanoate (module M00535, partly present)
Step 1: Pyruvate => (R)-2-Methylmalate. Reaction R07399. No gene is listed for this step.
Step 2: (R)-2-Methylmalate => 2-Methylmaleate. (R)-2-Methylmalate <=> 2-Methylmaleate + H2O (R03896, EC 4.2.1.35). Catalysed by 3-isopropylmalate/(R)-2-methylmalate dehydratase large subunit: CTN_0114, CTN_0393; 3-isopropylmalate/(R)-2-methylmalate dehydratase small subunit: CTN_0113, CTN_0391.
Step 3: 2-Methylmaleate => D-erythro-3-Methylmalate. 2-Methylmaleate + H2O <=> D-erythro-3-Methylmalate (R03898, EC 4.2.1.35). Catalysed by 3-isopropylmalate/(R)-2-methylmalate dehydratase large subunit: CTN_0114, CTN_0393; 3-isopropylmalate/(R)-2-methylmalate dehydratase small subunit: CTN_0113, CTN_0391.
Step 4: D-erythro-3-Methylmalate => 2-Oxobutanoate. 2-Oxobutanoate + CO2 + NADH + H+ <=> D-erythro-3-Methylmalate + NAD+ (R00994, EC 1.1.1.85). Catalysed by 3-isopropylmalate dehydrogenase: CTN_0112.

Further reactions
L-Threonine => 2-Oxobutanoate. L-Threonine <=> 2-Oxobutanoate + Ammonia (R00996, EC 4.3.1.19). Catalysed by threonine dehydratase: CTN_0284.
L-Leucine <=> 4-Methyl-2-oxopentanoate. L-Leucine + 2-Oxoglutarate <=> 4-Methyl-2-oxopentanoate + L-Glutamate (R01090, EC 2.6.1.42). Catalysed by branched-chain amino acid aminotransferase: CTN_1745.

Compounds on the reference map, across all species
Pyruvate; Acetyl-CoA; 2-Oxobutanoate; L-Leucine; 3-Methyl-2-oxobutanoic acid; L-Valine; L-Threonine; 4-Methyl-2-oxopentanoate; L-Isoleucine; (S)-3-Methyl-2-oxopentanoic acid; 2-Methylmaleate; alpha-Isopropylmalate; (R)-2-Methylmalate; 2-Isopropylmaleate; 3-Hydroxy-3-methyl-2-oxobutanoic acid; (2S)-2-Isopropyl-3-oxosuccinate; (R)-2,3-Dihydroxy-3-methylbutanoate; (2R,3S)-3-Isopropylmalate; (S)-2-Aceto-2-hydroxybutanoate; (R)-2,3-Dihydroxy-3-methylpentanoate; (S)-2-Acetolactate; D-erythro-3-Methylmalate; (R)-3-Hydroxy-3-methyl-2-oxopentanoate

Modules complete in this genome
Valine/isoleucine biosynthesis, pyruvate => valine / 2-oxobutanoate => isoleucine (M00019)
Isoleucine biosynthesis, threonine => 2-oxobutanoate => isoleucine (M00570)
Leucine biosynthesis, 2-oxoisovalerate => 2-oxoisocaproate (M00432)

Related pathways
Glycine, serine and threonine metabolism; Valine, leucine and isoleucine degradation; Pyruvate metabolism
